Dimethylallyl diphosphate biosynthesis in Microbacterium mangrovi

Class: Isoprenoid biosynthesis. Proteins placed by automatic annotation (unreviewed entries).

Sub-pathway: dimethylallyl diphosphate from (2E)-4-hydroxy-3-methylbutenyl diphosphate
Step 1 of 1: 4-hydroxy-3-methylbut-2-enyl diphosphate reductase (EC 1.17.7.4). Genes: ispH (LK09_05530, A0A0B2AA65)
  dimethylallyl diphosphate + 2 oxidized [2Fe-2S]-[ferredoxin] + H2O = (2E)-4-hydroxy-3-methylbut-2-enyl diphosphate + 2 reduced [2Fe-2S]-[ferredoxin] + 2 H(+) [RHEA:24825]
  isopentenyl diphosphate + 2 oxidized [2Fe-2S]-[ferredoxin] + H2O = (2E)-4-hydroxy-3-methylbut-2-enyl diphosphate + 2 reduced [2Fe-2S]-[ferredoxin] + 2 H(+) [RHEA:24488]

Sub-pathway: dimethylallyl diphosphate from isopentenyl diphosphate
Step 1 of 1: isopentenyl-diphosphate Delta-isomerase (EC 5.3.3.2). Genes: idi (LK09_07270, A0A0B2AAF4)
  isopentenyl diphosphate = dimethylallyl diphosphate [RHEA:23284]
